# Streptomycin biosynthesis - Lactiplantibacillus brownii
KEGG pathway lbs00521
Organism: Lactiplantibacillus brownii (Prokaryotes > Bacteria > Bacilli > Lactiplantibacillus)
Derived from the reference map by orthology, which does not show that the pathway is active here.
Only part of this genome's gene assignments is listed here.
Class: Metabolism > Biosynthesis of other secondary metabolites

Streptomycin is an aminocyclitol-aminoglycoside antibiotic produced by Streptomyces griseus. Streptomycin consists of aminocyclitol (streptidine), 6-deoxyhexose (streptose), and N-methyl-L-glucosamine moieties, which are formed by independent biosynthetic pathways. All of the moieties are derived from D-glucose. The streptidine moiety is synthesized via myo-inositol, which is then oxidized at C-1 and transaminated to give scyllo-inosamine. After phosphorylation, the compound is transamidinated by arginine. The same procedure is repeated at the C-3 position. The streptose moiety is made from D-glucose via a dTDP-glucose pathway. The exact biosynthetic route for the N-methyl-L-glucosamine moiety is unknown, though the biosynthetic gene cluster have been proposed.

dTDP-L-Rha biosynthesis, Glc-1P => dTDP-L-Rha (module M00793, complete in this genome)
1. D-Glucose 1-phosphate => dTDP-glucose. Reaction R02328.
2. dTDP-glucose => dTDP-4-oxo-6-deoxy-D-glucose. dTDP-glucose <=> dTDP-4-oxo-6-deoxy-D-glucose + H2O (R06513, EC 4.2.1.46). Catalysed by dTDP-glucose 4,6-dehydratase: rfbB (MH1LPH_17960).
3. dTDP-4-oxo-6-deoxy-D-glucose <=> dTDP-4-dehydro-beta-L-rhamnose (R06514, EC 5.1.3.13). Catalysed by dTDP-4-dehydrorhamnose 3,5-epimerase: rfbC (MH1LPH_17970).
4. dTDP-4-dehydro-beta-L-rhamnose => dTDP-L-rhamnose. dTDP-L-rhamnose + NADP+ <=> dTDP-4-dehydro-beta-L-rhamnose + NADPH + H+ (R02777, EC 1.1.1.133). Catalysed by dTDP-4-dehydrorhamnose reductase: rfbD (MH1LPH_17950).

Further reactions
* D-Glucose 1-phosphate <=> D-Glucose 6-phosphate (R08639, EC 5.4.2.2). Catalysed by phosphoglucomutase: pgm (MH1LPH_05780).
* 1D-myo-Inositol 3-phosphate => myo-Inositol. 1D-myo-Inositol 3-phosphate + H2O <=> myo-Inositol + Orthophosphate (R01187, EC 3.1.3.25). Catalysed by myo-inositol-1(or 4)-monophosphatase: suhB (MH1LPH_15880).
* D-Glucose => D-Glucose 6-phosphate. ATP + D-Glucose <=> ADP + D-Glucose 6-phosphate (R00299, EC 2.7.1.2). Catalysed by glucokinase: MH1LPH_12280.

Modules complete in this genome
* dTDP-L-Rha biosynthesis, Glc-1P => dTDP-L-Rha (M00793)
